Pathway: Glyoxylate and dicarboxylate metabolism - Shewanella oneidensis
KEGG pathway son00630
Organism: Shewanella oneidensis (Prokaryotes > Bacteria > other Gammaproteobacteria > Shewanella)
Derived from the reference map by orthology, which does not show that the pathway is active here.
Class: Metabolism > Carbohydrate metabolism

Glyoxylate cycle (module M00012, complete in this genome)
1) Acetyl-CoA + Oxaloacetate <=> Citrate. Citrate + CoA <=> Acetyl-CoA + H2O + Oxaloacetate (R00351, EC 2.3.3.1, 2.3.3.5). Catalysed by citrate synthase: gltA (SO_1926); 2-methylcitrate synthase: prpC (SO_0344).
2) Citrate <=> cis-Aconitate. Citrate <=> cis-Aconitate + H2O (R01325, EC 4.2.1.3). Catalysed by aconitate hydratase 2 / 2-methylisocitrate dehydratase: acnB (SO_0432).
3) cis-Aconitate <=> Isocitrate. Isocitrate <=> cis-Aconitate + H2O (R01900, EC 4.2.1.3). Catalysed by aconitate hydratase 2 / 2-methylisocitrate dehydratase: acnB.
4) Isocitrate => Glyoxylate. Isocitrate <=> Succinate + Glyoxylate (R00479, EC 4.1.3.1). Catalysed by isocitrate/methylisocitrate lyase: aceA (SO_1484).
5) Acetyl-CoA + Glyoxylate <=> (S)-Malate. (S)-Malate + CoA <=> Acetyl-CoA + H2O + Glyoxylate (R00472, EC 2.3.3.9). Catalysed by malate synthase: aceB (SO_1483).
6) (S)-Malate <=> Oxaloacetate. (S)-Malate + NAD+ <=> Oxaloacetate + NADH + H+ (R00342, EC 1.1.1.37). Catalysed by malate dehydrogenase: mdh (SO_0770).

Photorespiration (module M00532, partly present)
1) D-Ribulose 1,5-bisphosphate => 2-Phosphoglycolate + 3-Phospho-D-glycerate. Reaction R03140. No gene is listed for this step.
2) 2-Phosphoglycolate => Glycolate. 2-Phosphoglycolate + H2O <=> Glycolate + Orthophosphate (R01334, EC 3.1.3.18). Catalysed by phosphoglycolate phosphatase: gph (SO_0293).
3) Glycolate + Oxygen <=> Glyoxylate + Hydrogen peroxide. Reaction R00475. No gene is listed for this step.
4) Hydrogen peroxide => Oxygen. 2 Hydrogen peroxide <=> Oxygen + 2 H2O (R00009, EC 1.11.1.6). Catalysed by catalase: katB (SO_1070).
5) From the product of step 3: Glyoxylate + L-Glutamate => 2-Oxoglutarate + Glycine. Glycine + 2-Oxoglutarate <=> Glyoxylate + L-Glutamate (R00372, EC 2.6.1.44). Catalysed by alanine-glyoxylate transaminase / serine-glyoxylate transaminase / serine-pyruvate transaminase: agxT (SO_4343).
Alternative to step 5: Glyoxylate => Glycine. L-Alanine + Glyoxylate <=> Pyruvate + Glycine (R00369, EC 2.6.1.44). Catalysed by alanine-glyoxylate transaminase / serine-glyoxylate transaminase / serine-pyruvate transaminase: agxT.
6) Glycine => L-Serine. 5,10-Methylenetetrahydrofolate + Glycine + H2O <=> Tetrahydrofolate + L-Serine (R00945, EC 2.1.2.1). Catalysed by glycine hydroxymethyltransferase: glyA (SO_3471).
7) L-Serine + Glyoxylate <=> Hydroxypyruvate + Glycine (R00588, EC 2.6.1.45). Catalysed by alanine-glyoxylate transaminase / serine-glyoxylate transaminase / serine-pyruvate transaminase: agxT.
8) Hydroxypyruvate => D-Glycerate. D-Glycerate + NAD+ <=> Hydroxypyruvate + NADH + H+ (R01388, EC 1.1.1.29). Catalysed by glycerate dehydrogenase: hprA (SO_3631).
9) D-Glycerate => 3-Phospho-D-glycerate. Reaction R01514. No gene is listed for this step.
10) From the product of step 7: Glycine => Ammonia. Glycine + Tetrahydrofolate + NAD+ <=> 5,10-Methylenetetrahydrofolate + Ammonia + CO2 + NADH + H+ (R01221, EC 1.4.1.27). Catalysed by glycine cleavage system P protein (glycine dehydrogenase): gcvP (SO_0781); dihydrolipoyl dehydrogenase: lpdA (SO_0426); glycine cleavage system T protein (aminomethyltransferase): gcvT (SO_0779); glycine cleavage system H protein: gcvH (SO_0780).

Further reactions
Acetyl-CoA => Acetoacetyl-CoA. 2 Acetyl-CoA <=> CoA + Acetoacetyl-CoA (R00238, EC 2.3.1.9). Catalysed by acetyl-CoA C-acetyltransferase: ivdA (SO_1677).
Acetoacetyl-CoA => (R)-3-Hydroxybutanoyl-CoA. (R)-3-Hydroxybutanoyl-CoA + NADP+ <=> Acetoacetyl-CoA + NADPH + H+ (R01977, EC 1.1.1.36). Catalysed by acetoacetyl-CoA reductase: SO_3263.
Formate <=> CO2. Formate + NAD+ <=> H+ + CO2 + NADH (R00519, EC 1.17.1.9). Catalysed by formate dehydrogenase major subunit: SO_0988, fdhA (SO_4509), fdhA (SO_4513); formate dehydrogenase iron-sulfur subunit: fdnH (SO_0102), fdhB (SO_4510), fdhB (SO_4514); formate dehydrogenase subunit gamma: fdnI (SO_0103), fdh (SO_3922), fdhC (SO_4511), fdhC (SO_4515).
Glycolate <=> Glyoxylate. Glycolate + NAD+ <=> Glyoxylate + NADH + H+ (R00717, EC 1.1.1.29). Catalysed by glycerate dehydrogenase: hprA.
L-Glutamate => L-Glutamine. ATP + L-Glutamate + Ammonia <=> ADP + Orthophosphate + L-Glutamine (R00253, EC 6.3.1.2). Catalysed by glutamine synthetase: puuA (SO_1268), glnA (SO_4410).
D-Glycerate => 2-Phospho-D-glycerate. D-Glycerate + ATP <=> 2-Phospho-D-glycerate + ADP (R08572, EC 2.7.1.165). Catalysed by glycerate 2-kinase: garK (SO_1770).
Acetate => Acetyl-CoA. ATP + Acetate + CoA <=> AMP + Diphosphate + Acetyl-CoA (R00235, EC 6.2.1.1). Catalysed by acetyl-CoA synthetase: acs (SO_2743).
4-Hydroxy-2-oxoglutarate <=> Pyruvate + Glyoxylate (R00470, EC 4.1.3.42). Catalysed by 2-dehydro-3-deoxyphosphogluconate aldolase / (4S)-4-hydroxy-2-oxoglutarate aldolase: eda (SO_2486).
N-Formylderivatives => Formate. 10-Formyltetrahydrofolate + H2O <=> Formate + Tetrahydrofolate (R00944, EC 3.5.1.10). Catalysed by formyltetrahydrofolate deformylase: purU (SO_1624).

Modules complete in this genome
Glyoxylate cycle (M00012)
Glycine cleavage system (M00621)
